L-glutamate biosynthesis via GLT pathway in Echinococcus multilocularis

Class: Amino-acid biosynthesis. Proteins placed by automatic annotation (unreviewed entries).

Sub-pathway: L-glutamate from 2-oxoglutarate and L-glutamine (NAD(+) route)
Step 1 of 1: glutamate synthase (NADH) (EC 1.4.1.14). Genes: A0A068Y3C2
  2 L-glutamate + NAD(+) = L-glutamine + 2-oxoglutarate + NADH + H(+) [RHEA:13753]
